MapMan bin: Lipid metabolism > glycerolipid biosynthesis > phosphatidate > mitochondrial lysophosphatidate biosynthesis
Species: Davidia involucrata
Database: MapMan bin assignment (PLAZA 5.0)
Identifier: 5.2.1.3
Parent bin: Lipid metabolism > glycerolipid biosynthesis > phosphatidate
Child terms with annotated genes: Lipid metabolism > glycerolipid biosynthesis > phosphatidate > mitochondrial lysophosphatidate biosynthesis > glycerol-3-phosphate acyltransferase (GPAT1-3) (3)

Lipid metabolism > glycerolipid biosynthesis > phosphatidate > mitochondrial lysophosphatidate biosynthesis > glycerol-3-phosphate acyltransferase (GPAT1-3) (3):
- Dinv02178
- Dinv18215
- Dinv24472
